Porphyrin metabolism - Simkania negevensis
KEGG pathway sng00860
Organism: Simkania negevensis (Prokaryotes > Bacteria > Chlamydiota > Simkania)
Genes are placed on KEGG's reference pathway by orthology. The organism may not use every step.
Class: Metabolism > Metabolism of cofactors and vitamins

[Heme biosynthesis, plants and bacteria, glutamate => heme (module M00121, partly present)]
(1) L-Glutamate => L-Glutamyl-tRNA(Glu). tRNA(Glu) + L-Glutamate + ATP <=> L-Glutamyl-tRNA(Glu) + Diphosphate + AMP (R05578, EC 6.1.1.17). Catalysed by glutamyl-tRNA synthetase: gltX (SNE_A21950).
(2) L-Glutamyl-tRNA(Glu) => (S)-4-Amino-5-oxopentanoate. L-Glutamyl-tRNA(Glu) + NADPH + H+ <=> (S)-4-Amino-5-oxopentanoate + tRNA(Glu) + NADP+ (R04109, EC 1.2.1.70). Catalysed by glutamyl-tRNA reductase: hemA (SNE_A19310).
(3) (S)-4-Amino-5-oxopentanoate => 5-Aminolevulinate. 5-Aminolevulinate <=> (S)-4-Amino-5-oxopentanoate (R02272, EC 5.4.3.8). Catalysed by glutamate-1-semialdehyde 2,1-aminomutase: hemL (SNE_A10880).
(4) 5-Aminolevulinate => Porphobilinogen. 2 5-Aminolevulinate <=> Porphobilinogen + 2 H2O (R00036, EC 4.2.1.24). Catalysed by porphobilinogen synthase: hemB (SNE_A23010).
(5) Porphobilinogen => Hydroxymethylbilane. 4 Porphobilinogen + H2O <=> Hydroxymethylbilane + 4 Ammonia (R00084, EC 2.5.1.61). Catalysed by hydroxymethylbilane synthase: hemC (SNE_A04370).
(6) Hydroxymethylbilane => Uroporphyrinogen III. Reaction R03165. No gene is listed for this step.
(7) Uroporphyrinogen III => Coproporphyrinogen III. Uroporphyrinogen III <=> Coproporphyrinogen III + 4 CO2 (R03197, EC 4.1.1.37). Catalysed by uroporphyrinogen decarboxylase: hemE (SNE_A04200).
(8) Coproporphyrinogen III => Protoporphyrinogen IX. Coproporphyrinogen III + Oxygen <=> Protoporphyrinogen IX + 2 CO2 + 2 H2O (R03220, EC 1.3.3.3). Catalysed by coproporphyrinogen III oxidase: hemF (SNE_A04210).
(9) Protoporphyrinogen IX => Protoporphyrin. Protoporphyrinogen IX + 3 Oxygen <=> Protoporphyrin + 3 Hydrogen peroxide (R03222, EC 1.3.3.4). Catalysed by protoporphyrinogen/coproporphyrinogen III oxidase: pPOX (SNE_A04230).
(10) Protoporphyrin => Heme. Protoporphyrin + Fe2+ <=> Heme + 2 H+ (R00310, EC 4.98.1.1). Catalysed by protoporphyrin/coproporphyrin ferrochelatase: hemH (SNE_A13730).

[Heme biosynthesis, bacteria, glutamyl-tRNA => coproporphyrin III => heme (module M00926, partly present)]
(1) L-Glutamyl-tRNA(Glu) => (S)-4-Amino-5-oxopentanoate. Reaction R04109 (hemA), as in step 2 of module M00121.
(2) (S)-4-Amino-5-oxopentanoate => 5-Aminolevulinate. Reaction R02272 (hemL), as in step 3 of module M00121.
(3) 5-Aminolevulinate => Porphobilinogen. Reaction R00036 (hemB), as in step 4 of module M00121.
(4) Porphobilinogen => Hydroxymethylbilane. Reaction R00084 (hemC), as in step 5 of module M00121.
(5) Hydroxymethylbilane => Uroporphyrinogen III. Reaction R03165. No gene is listed for this step.
(6) Uroporphyrinogen III => Coproporphyrinogen III. Reaction R03197 (hemE), as in step 7 of module M00121.
(7) Coproporphyrinogen III => Coproporphyrin III. Coproporphyrinogen III + 3 Oxygen <=> Coproporphyrin III + 3 Hydrogen peroxide (R04178, EC 1.3.3.15). Catalysed by protoporphyrinogen/coproporphyrinogen III oxidase: pPOX.
(8) Coproporphyrin III => Fe-coproporphyrin III. Fe-coproporphyrin III + 2 H+ <=> Coproporphyrin III + Fe2+ (R11329, EC 4.99.1.9). Catalysed by protoporphyrin/coproporphyrin ferrochelatase: hemH.
(9) Fe-coproporphyrin III => Heme. Reaction R11522. No gene is listed for this step.

[Further reactions]
Uroporphyrinogen I => Coproporphyrinogen I. Uroporphyrinogen I <=> Coproporphyrinogen I + 4 CO2 (R04972, EC 4.1.1.37). Catalysed by uroporphyrinogen decarboxylase: hemE.
Heme => Heme O. Heme + H2O + trans,trans-Farnesyl diphosphate <=> Heme O + Diphosphate (R07411, EC 2.5.1.141). Catalysed by heme o synthase: ctaB (SNE_A16280).
